Pentose phosphate pathway in Sulfurospirillum barnesii SES-3

Class: Carbohydrate degradation. Proteins placed by automatic annotation (unreviewed entries).

Sub-pathway: D-glyceraldehyde 3-phosphate and beta-D-fructose 6-phosphate from D-ribose 5-phosphate and D-xylulose 5-phosphate (non-oxidative stage)
Step 2 of 3: transaldolase (EC 2.2.1.2). Genes: tal (Sulba_0227, I3XUD0)
  D-sedoheptulose 7-phosphate + D-glyceraldehyde 3-phosphate = D-erythrose 4-phosphate + beta-D-fructose 6-phosphate [RHEA:17053]
